Organism: Tepidimonas thermarum. Proteins placed by automatic annotation (unreviewed entries).

Sub-pathway: protoheme from protoporphyrin-IX
Step 1 of 1: protoporphyrin ferrochelatase (EC 4.98.1.1); coproporphyrin ferrochelatase (EC 4.99.1.9). Genes: hemH (Tther_01688, A0A554WZU3)
  heme b + 2 H(+) = protoporphyrin IX + Fe(2+) [RHEA:22584]
  Fe-coproporphyrin III + 2 H(+) = coproporphyrin III + Fe(2+) [RHEA:49572]

Not placed at a step:
Other members. Genes: Tther_01536 (A0A554X0K6)

Pathway: protoheme biosynthesis (porphyrin-containing compound metabolism) in Tepidimonas thermarum.
